Phospholipid metabolism in Eubacterium ramulus ATCC 29099

Class: Lipid metabolism. Proteins placed by automatic annotation (unreviewed entries).

Member: acyl phosphate:glycerol-3-phosphate acyltransferase (EC 2.3.1.275). Genes: plsY (HMPREF0373_01342, U2R954)
  an acyl phosphate + sn-glycerol 3-phosphate = a 1-acyl-sn-glycero-3-phosphate + phosphate [RHEA:34075]
Member: phosphate acyltransferase (EC 2.3.1.274). Genes: plsX (HMPREF0373_01328, U2R147)
  a fatty acyl-[ACP] + phosphate = an acyl phosphate + holo-[ACP] [RHEA:42292]
